cyanate degradation

Organism: Helianthus annuus
Source: SunflowerCyc enzyme list, placed on PMN pathways by enzyme name (computationally predicted pathway/genome database)

Steps:
1. carbamate + 2 H+ => CO2 + ammonium (EC 4.2.1.104; RXN0-5222; spontaneous)
   follows step 3
2. CO2 + H2O <=> hydrogen carbonate + H+ (EC 4.2.1.1; RXN0-5224)
   enzyme: carbonic anhydrase, encoded by HanXRQChr04g0125031, HanXRQChr04g0125041, HanXRQChr04g0125021, HanXRQChr09g0272241, HanXRQChr09g0272221, HanXRQChr09g0246271, HanXRQChr09g0266151, HanXRQChr05g0133651, HanXRQChr05g0146661, HanXRQChr12g0383501, HanXRQChr01g0019241, HanXRQChr01g0019211, HanXRQChr01g0019201, HanXRQChr01g0019191, HanXRQChr01g0001011, HanXRQChr01g0019231, HanXRQChr17g0547901, HanXRQChr17g0569841, HanXRQChr06g0176751, HanXRQChr03g0071901, HanXRQChr15g0490101, HanXRQChr11g0346231, HanXRQChr11g0350541, HanXRQChr11g0350731, HanXRQChr11g0350551, HanXRQChr11g0350751, HanXRQChr11g0350581, HanXRQChr11g0350761
3. cyanate + hydrogen carbonate + H+ => carbamate + CO2 (EC 4.2.1.104; R524-RXN)
   enzyme: cyanase, encoded by HanXRQChr04g0115371, HanXRQChr01g0022881

Genes (30): HanXRQChr04g0125031, HanXRQChr04g0125041, HanXRQChr04g0125021, HanXRQChr09g0272241, HanXRQChr09g0272221, HanXRQChr09g0246271, HanXRQChr09g0266151, HanXRQChr05g0133651, HanXRQChr05g0146661, HanXRQChr12g0383501, HanXRQChr01g0019241, HanXRQChr01g0019211, HanXRQChr01g0019201, HanXRQChr01g0019191, HanXRQChr01g0001011, HanXRQChr01g0019231, HanXRQChr17g0547901, HanXRQChr17g0569841, HanXRQChr06g0176751, HanXRQChr03g0071901, HanXRQChr15g0490101, HanXRQChr11g0346231, HanXRQChr11g0350541, HanXRQChr11g0350731, HanXRQChr11g0350551, HanXRQChr11g0350751, HanXRQChr11g0350581, HanXRQChr11g0350761, HanXRQChr04g0115371, HanXRQChr01g0022881

Identifier: CYANCAT-PWY
Synonyms: cyanate catabolism
Pathway class: Detoxification; Nitrogen Compound Metabolism
Evidence in the reference record: experimental

Summary (from the reference record of this pathway):
General background: The catabolic activities involved in the degradation of cyanate in plants correspond to the outlined pathway in microorganisms [PMID 12232176]. The first enzyme, catalyzing the hydratation of cyanate to form the intermediate carbamate and final products ammonia and carbon dioxide (former EC 4.3.99.1 has been changed to the present EC 4.2.1.104) has not yet been identified in Arabidopsis. The second step catalyzed by carbonic anhydrase (syn. carbonate dehydratase - EC 4.2.1.1) comprises the reversible hydration of CO2 to bicarbonate, a reaction underlying many diverse physiological processes [PMID 8673298]. About the pathway: Carbonic anhydrases (CA's) in plants are divided into three groups, α-CA, β-CA and γ-CA. Carbon anhydrases are zinc metalloenzymes representing one of the most abundant soluble proteins in leaves of higher plants. Although identified in the three domains of life: archaea, bacteria and plants, underlining their vital metabolic importance, none of the carbonic anhydrases have been characterized in plants on a biochemical basis. However, their various functions exceeding the mere detoxification of cyanate has been the late focus in research elucidating the catalytic function [PMID 12147257] and role of CA's in plant metabolism. To date eight α-CAs, six β-CAs [PMID 17407539] and three γ-CAs (plus two γ-CA like proteins) [PMID 15604675] [PMID 16407270] have been identified in Arabidopsis thaliana. The familie of β-CA, restricted to plants and other eucaryotes [PMID 8673298] has been found to be involved in maintaining the supply of CO2 for Rubisco in the chloroplast [PMID 1463847] [PMID 8029363] or as a cytosolic enzyme catalyzing bicarbonate synthesis to feed the PEP carboxylase [PMID 7520589]. Β-carbonic anhydrases are targeted toward chloroplast (βCA1, βCA5), cytosol (β-CA2, β-CA3), plasma membrane (β-CA4) and mitochondria (β-CA6). This targeting and specific induced expression of those genes indicates that β-CA's play particular roles in the various compartments, tissues and organs of plants [PMID 17407539]. The γ-CA's, including the γ-CA like proteins have been demonstrated to be part of the complex of mitochondrial complex I [PMID 15821992] forming one out of three subcomplexes, i.e. the spherical extra matrix domain [PMID 16407270].
